MapMan bin: Coenzyme metabolism > prenylquinone biosynthesis > ubiquinone biosynthesis
Species: Zea mays
Database: MapMan bin assignment (PLAZA 5.0)
Identifier: 7.8.3
Parent bin: Coenzyme metabolism > prenylquinone biosynthesis
Child terms with annotated genes: Coenzyme metabolism > prenylquinone biosynthesis > ubiquinone biosynthesis > 4-hydroxybenzoate:polyprenyl diphosphate transferase (COQ2) (1); Coenzyme metabolism > prenylquinone biosynthesis > ubiquinone biosynthesis > hexaprenyldihydroxybenzoate O-methyltransferase (COQ3) (6); Coenzyme metabolism > prenylquinone biosynthesis > ubiquinone biosynthesis > C-methyltransferase (COQ5) (2); Coenzyme metabolism > prenylquinone biosynthesis > ubiquinone biosynthesis > hydroxylase (COQ6) (1)

Coenzyme metabolism > prenylquinone biosynthesis > ubiquinone biosynthesis > 4-hydroxybenzoate:polyprenyl diphosphate transferase (COQ2) (1):
LOC100282174

Coenzyme metabolism > prenylquinone biosynthesis > ubiquinone biosynthesis > hexaprenyldihydroxybenzoate O-methyltransferase (COQ3) (6):
LOC100272292, LOC109941453, LOC109941456, LOC109941457, Zm00001eb348030, Zm00001eb348180

Coenzyme metabolism > prenylquinone biosynthesis > ubiquinone biosynthesis > C-methyltransferase (COQ5) (2):
LOC100383639 LOC103636258

Coenzyme metabolism > prenylquinone biosynthesis > ubiquinone biosynthesis > hydroxylase (COQ6) (1):
- LOC100382613 (uncharacterized LOC100382613)
